Carbohydrate-active enzymes of one genome, by CAZy family (locus or protein name [GenBank protein]).
Glycoside Hydrolases (GH) in 12 proteins; GlycosylTransferases (GT) in 61 proteins; Polysaccharide Lyases (PL) in 1 proteins; Carbohydrate Esterases (CE) in 3 proteins; Carbohydrate-Binding Modules (CBM) in 6 proteins

GH3 (1): KFE94_13580 [UTW65673.1]
GH18 (1): KFE94_02400 [UTW66986.1]
GH18+GH19+CBM5+CBM5+CBM5 (1): KFE94_08705 [UTW68177.1]
GH20 (1): KFE94_00815 [UTW66686.1]
GH23 (2): KFE94_00960 [UTW68184.1]; KFE94_14850 [UTW65919.1]
GH23+CBM50+CBM50 (2): KFE94_06045 [UTW67671.1]; KFE94_11525 [UTW65285.1]
GH25 (1): KFE94_17575 [UTW66435.1]
GH73+CBM50 (1): KFE94_03475 [UTW67187.1]
GH171 (1): KFE94_03970 [UTW68207.1]
GT1 (2): KFE94_14040 (fragment) [UTW65764.1]; KFE94_16040 [UTW66143.1]
GT2 (18): KFE94_11165 [UTW68260.1]; KFE94_02620 [UTW67026.1]; KFE94_01790 [UTW68192.1]; KFE94_01795 [UTW66871.1]; KFE94_15700 [UTW66079.1]; KFE94_11870 [UTW65351.1]; KFE94_10175 [UTW65047.1]; KFE94_09995 [UTW65012.1]; KFE94_04145 [UTW67313.1]; KFE94_11565 [UTW65292.1]; KFE94_08180 [UTW68078.1]; KFE94_03520 (fragment) [UTW68202.1]; KFE94_04010 [UTW67288.1]; KFE94_06130 [UTW67687.1]; KFE94_03210 [UTW67140.1]; KFE94_05670 [UTW67597.1]; KFE94_06025 [UTW67667.1]; KFE94_03100 [UTW67118.1]
GT4 (14): KFE94_07455 [UTW67943.1]; KFE94_03105 [UTW67119.1]; KFE94_07435 [UTW67939.1]; KFE94_03065 [UTW67111.1]; KFE94_07460 [UTW67944.1]; KFE94_03275 [UTW67153.1]; KFE94_07465 [UTW67945.1]; KFE94_13235 [UTW65610.1]; KFE94_03090 [UTW67116.1]; KFE94_03280 [UTW67154.1]; KFE94_16610 [UTW66252.1]; KFE94_13585 (BshA) [UTW65674.1]; KFE94_13230 [UTW65609.1]; KFE94_04950 [UTW68214.1]
GT5 (1): KFE94_06190 (fragment) [UTW67699.1]
GT9 (4): KFE94_09310 [UTW64881.1]; KFE94_00530 [UTW66630.1]; KFE94_01035 [UTW66726.1]; KFE94_17580 (fragment) [UTW66436.1]
GT19 (1): KFE94_11010 (LpxB) [UTW65203.1]
GT28 (1): KFE94_05070 (MurG) [UTW68215.1]
GT30 (1): KFE94_10565 [UTW65122.1]
GT51 (3): KFE94_02310 [UTW66969.1]; KFE94_00350 (PbpC) [UTW68180.1]; KFE94_08205 [UTW68083.1]
GT105 (3): KFE94_00150 [UTW66557.1]; KFE94_05320 [UTW67531.1]; KFE94_00145 [UTW66556.1]
GT119 (2): KFE94_09365 [UTW64892.1]; KFE94_05075 [UTW68216.1]
GT121 (3): KFE94_05755 [UTW67614.1]; KFE94_07975 [UTW68039.1]; KFE94_04140 [UTW67312.1]
GTnc (8): KFE94_03325 (PseG) [UTW67162.1]; KFE94_12745 [UTW65517.1]; KFE94_03370 [UTW67171.1]; KFE94_00480 [UTW66620.1]; KFE94_03890 [UTW67266.1]; KFE94_03355 [UTW67168.1]; KFE94_06040 (fragment) [UTW67670.1]; KFE94_03290 [UTW67156.1]
PLnc (1): KFE94_03070 (fragment) [UTW67112.1]
CE4 (1): KFE94_06480 [UTW68226.1]
CE11 (1): KFE94_09765 [UTW64967.1]
CE14 (1): KFE94_16685 (Bshb1) [UTW66266.1]
CBM50 (1): KFE94_01635 [UTW66843.1]
CBM50+CBM50+CBM50 (1): KFE94_02995 [UTW67097.1]

Name of this entry: bacterium SCSIO 12643.